Organism: Sporosarcina newyorkensis. Proteins placed by automatic annotation (unreviewed entries).

Sub-pathway: heme A from heme O
Step 1 of 1: heme a synthase (EC 1.17.99.9). Genes: ctaA (SAMN04244570_2524, A0A1T4YG83)
  Fe(II)-heme o + 2 A + H2O = Fe(II)-heme a + 2 AH2 [RHEA:63388]

Pathway: heme A biosynthesis (porphyrin-containing compound metabolism) in Sporosarcina newyorkensis.
